Glycolysis in Fusobacterium polymorphum

Class: Carbohydrate degradation. Proteins placed by automatic annotation (unreviewed entries).

Sub-pathway: D-glyceraldehyde 3-phosphate and glycerone phosphate from D-glucose
Step 2 of 4: glucose-6-phosphate isomerase (EC 5.3.1.9). Genes: pgi (CBG50_10660, A0A1Z3CJQ3)
  alpha-D-glucose 6-phosphate = beta-D-fructose 6-phosphate [RHEA:11816]
Step 3 of 4: 6-phosphofructokinase (EC 2.7.1.11). Genes: pfkA (CBG50_07955, A0A0D6GU35)
  beta-D-fructose 6-phosphate + ATP = beta-D-fructose 1,6-bisphosphate + ADP + H(+) [RHEA:16109]
Step 4 of 4: fructose-bisphosphate aldolase (EC 4.1.2.13). Genes: fda (CBG50_01995, A0A1Z3CFG2)
  beta-D-fructose 1,6-bisphosphate = D-glyceraldehyde 3-phosphate + dihydroxyacetone phosphate [RHEA:14729]

Sub-pathway: D-glyceraldehyde 3-phosphate from glycerone phosphate
Step 1 of 1: triose-phosphate isomerase (EC 5.3.1.1). Genes: tpiA (CBG50_08145, A0A1Z3CKJ2)
  D-glyceraldehyde 3-phosphate = dihydroxyacetone phosphate [RHEA:18585]

Sub-pathway: pyruvate from D-glyceraldehyde 3-phosphate
Step 2 of 5: phosphoglycerate kinase (EC 2.7.2.3). Genes: pgk (CBG50_06395, A0A246EDB1)
  (2R)-3-phosphoglycerate + ATP = (2R)-3-phospho-glyceroyl phosphate + ADP [RHEA:14801]
Step 3 of 5: phosphoglycerate mutase (2,3-diphosphoglycerate-dependent) (EC 5.4.2.11); phosphoglycerate mutase (2,3-diphosphoglycerate-independent) (EC 5.4.2.12). Genes: gpmA (CBG50_05915, A0A0D6GE54)
  (2R)-2-phosphoglycerate = (2R)-3-phosphoglycerate [RHEA:15901]
Step 4 of 5: phosphopyruvate hydratase (EC 4.2.1.11). Genes: eno (CBG50_12180, A0A1Z3CJV7)
  (2R)-2-phosphoglycerate = phosphoenolpyruvate + H2O [RHEA:10164]
Step 5 of 5: pyruvate kinase (EC 2.7.1.40). Genes: CBG50_12175 (A0A241Q2F1)
  pyruvate + ATP = phosphoenolpyruvate + ADP + H(+) [RHEA:18157]
